A KEGG organism pathway
Organism: Natrinema halophilum (Prokaryotes > Archaea > Methanobacteriota > Natrinema)
Genes are placed on KEGG's reference pathway by orthology. The organism may not use every step.

[Reaction sequence 1]
1. Pyruvate + Thiamin diphosphate => 2-(alpha-Hydroxyethyl)thiamine diphosphate. Pyruvate + Thiamin diphosphate <=> 2-(alpha-Hydroxyethyl)thiamine diphosphate + CO2 (R00014, EC 1.2.4.1). Catalysed by pyruvate dehydrogenase E1 component subunit alpha: pdhA (HYG82_11515), pdhA (HYG82_12300); pyruvate dehydrogenase E1 component subunit beta: HYG82_12295.
2. 2-(alpha-Hydroxyethyl)thiamine diphosphate + Enzyme N6-(lipoyl)lysine <=> [Dihydrolipoyllysine-residue acetyltransferase] S-acetyldihydrolipoyllysine + Thiamin diphosphate (R03270, EC 1.2.4.1). Catalysed by pyruvate dehydrogenase E1 component subunit alpha: pdhA; pyruvate dehydrogenase E1 component subunit beta: HYG82_12295.
3. [Dihydrolipoyllysine-residue acetyltransferase] S-acetyldihydrolipoyllysine => Acetyl-CoA + Enzyme N6-(dihydrolipoyl)lysine. Acetyl-CoA + Enzyme N6-(dihydrolipoyl)lysine <=> CoA + [Dihydrolipoyllysine-residue acetyltransferase] S-acetyldihydrolipoyllysine (R02569, EC 2.3.1.12). Catalysed by pyruvate dehydrogenase E2 component (dihydrolipoyllysine-residue acetyltransferase): HYG82_12290.
Alternative to steps 1-3: Pyruvate => Acetyl-CoA. Pyruvate + CoA + NAD+ <=> Acetyl-CoA + CO2 + NADH + H+ (R00209, EC 1.2.1.104). Catalysed by pyruvate dehydrogenase E1 component subunit alpha: pdhA; pyruvate dehydrogenase E1 component subunit beta: HYG82_12295; dihydrolipoyl dehydrogenase: HYG82_12285; pyruvate dehydrogenase E2 component (dihydrolipoyllysine-residue acetyltransferase): HYG82_12290. Alternatively: 2 Reduced ferredoxin + Acetyl-CoA + CO2 + 2 H+ <=> 2 Oxidized ferredoxin + Pyruvate + CoA (R01196, EC 1.2.7.1). Catalysed by pyruvate ferredoxin oxidoreductase alpha subunit: HYG82_00540; pyruvate ferredoxin oxidoreductase beta subunit: HYG82_00545.
4. Enzyme N6-(dihydrolipoyl)lysine <=> Enzyme N6-(lipoyl)lysine. Enzyme N6-(dihydrolipoyl)lysine + NAD+ <=> Enzyme N6-(lipoyl)lysine + NADH + H+ (R07618, EC 1.8.1.4). Catalysed by dihydrolipoyl dehydrogenase: HYG82_12285.

[Reaction sequence 2]
1. Glycine + Lipoylprotein <=> [Protein]-S8-aminomethyldihydrolipoyllysine + CO2 (R03425, EC 1.4.4.2). Catalysed by glycine cleavage system P protein (glycine dehydrogenase) subunit 1: gcvPA (HYG82_03280); glycine cleavage system P protein (glycine dehydrogenase) subunit 2: gcvPB (HYG82_03275).
2. [Protein]-S8-aminomethyldihydrolipoyllysine + Tetrahydrofolate <=> Dihydrolipoylprotein + 5,10-Methylenetetrahydrofolate + Ammonia (R04125, EC 2.1.2.10). Catalysed by glycine cleavage system T protein (aminomethyltransferase): gcvT (HYG82_03350), HYG82_11500.
3. Dihydrolipoylprotein <=> Lipoylprotein. Dihydrolipoylprotein + NAD+ <=> Lipoylprotein + NADH + H+ (R03815, EC 1.8.1.4). Catalysed by dihydrolipoyl dehydrogenase: HYG82_12285.
4. From the substrate of step 2: Glycine + Tetrahydrofolate => Ammonia + 5,10-Methylenetetrahydrofolate. Glycine + Tetrahydrofolate + NAD+ <=> 5,10-Methylenetetrahydrofolate + Ammonia + CO2 + NADH + H+ (R01221, EC 1.4.1.27). Catalysed by glycine cleavage system P protein (glycine dehydrogenase) subunit 1: gcvPA; glycine cleavage system P protein (glycine dehydrogenase) subunit 2: gcvPB; dihydrolipoyl dehydrogenase: HYG82_12285; glycine cleavage system T protein (aminomethyltransferase): gcvT, HYG82_11500; glycine cleavage system H protein: gcvH (HYG82_03355).

[Reaction sequence 3 (genes listed for only part of it)]
1. Octanoyl-[acp] => [Lipoyl-carrier protein E2]-N6-octanoyl-L-lysine. Reaction R12427. No gene is listed for this step.
2. [Lipoyl-carrier protein E2]-N6-octanoyl-L-lysine => Enzyme N6-(dihydrolipoyl)lysine. [Lipoyl-carrier protein E2]-N6-octanoyl-L-lysine + [Fe-S] cluster scaffold protein carrying a [4Fe-4S]2+ cluster + 2 S-Adenosyl-L-methionine + 2 Reduced [2Fe-2S] ferredoxin + 8 H+ <=> Enzyme N6-(dihydrolipoyl)lysine + [Fe-S] cluster scaffold protein + 2 Hydrogen sulfide + 4 Fe2+ + 2 L-Methionine + 2 5'-Deoxyadenosine + 2 Oxidized [2Fe-2S] ferredoxin (R12423, EC 2.8.1.8). Catalysed by lipoyl synthase: lipA (HYG82_12305).
3. From the substrate of step 1: Octanoyl-[acp] => [Glycine cleavage system H]-N6-octanoyl-L-lysine. Reaction R12428. No gene is listed for this step.
4. [Glycine cleavage system H]-N6-octanoyl-L-lysine => Dihydrolipoylprotein. [Glycine cleavage system H]-N6-octanoyl-L-lysine + [Fe-S] cluster scaffold protein carrying a [4Fe-4S]2+ cluster + 2 S-Adenosyl-L-methionine + 2 Reduced [2Fe-2S] ferredoxin + 8 H+ <=> Dihydrolipoylprotein + [Fe-S] cluster scaffold protein + 2 Hydrogen sulfide + 4 Fe2+ + 2 L-Methionine + 2 5'-Deoxyadenosine + 2 Oxidized [2Fe-2S] ferredoxin (R12424, EC 2.8.1.8). Catalysed by lipoyl synthase: lipA.

[Further reactions]
Dihydrolipoylprotein => Enzyme N6-(dihydrolipoyl)lysine. Dihydrolipoylprotein + Lipoyl-carrier protein E2 <=> Glycine cleavage system H + Enzyme N6-(dihydrolipoyl)lysine (R12432, EC 2.3.1.204). Catalysed by lipoyl-[GcvH]:protein N-lipoyltransferase: HYG82_17910.
(R)-Lipoate => Lipoyl-AMP. ATP + (R)-Lipoate <=> Diphosphate + Lipoyl-AMP (R07770, EC 6.3.1.20). Catalysed by lipoate---protein ligase: HYG82_09990.
Octanoic acid => [Lipoyl-carrier protein E2]-N6-octanoyl-L-lysine. ATP + Octanoic acid + Lipoyl-carrier protein E2 <=> [Lipoyl-carrier protein E2]-N6-octanoyl-L-lysine + AMP + Diphosphate (R12429, EC 6.3.1.20). Catalysed by lipoate---protein ligase: HYG82_09990.
(R)-Lipoate => Lipoylprotein. ATP + (R)-Lipoate + Glycine cleavage system H <=> Lipoylprotein + AMP + Diphosphate (R12433, EC 6.3.1.20). Catalysed by lipoate---protein ligase: HYG82_09990.
Dihydrolipoate => Dihydrolipoyl-AMP. ATP + Dihydrolipoate <=> Dihydrolipoyl-AMP + Diphosphate (R12434). Catalysed by lipoate---protein ligase: HYG82_09990.
(R)-Lipoate => Enzyme N6-(lipoyl)lysine. ATP + (R)-Lipoate + Lipoyl-carrier protein E2 <=> Enzyme N6-(lipoyl)lysine + AMP + Diphosphate (R12449, EC 6.3.1.20). Catalysed by lipoate---protein ligase: HYG82_09990.

Name of this pathway: Lipoic acid metabolism - Natrinema halophilum
KEGG pathway haly00785
Class: Metabolism > Metabolism of cofactors and vitamins

[Modules complete in this genome]
Glycine cleavage system (M00621)
Pyruvate oxidation, pyruvate => acetyl-CoA (M00307)
